Organism: Jatropha curcas

Inferred computationally, by protein orthology, from the curated rice pathway; names of forms and residue numbers follow that pathway's proteins.

Steps in order:

1. geranylgeranyl diphosphate+NADPH->dihydrogeranylgeranyl-PP+NADP+
Inputs: geranylgeranyl diphosphate + NADPH
Outputs: dihydrogeranylgeranyl-PP + NADP+
Compartment: plastid stroma
Catalyst: JcCB0259591.20, oxidoreductase activity, acting on the CH-CH group of donors, NAD or NADP as acceptor (EC 1.3.1)
Where:
  geranylgeranyl diphosphate = 2-trans,6-trans,10-trans-geranylgeranyl diphosphate
Leads to: step 2

2. dihydrogeranylgeranyl-PP+NADPH->tetrahydrogeranylgeranyl-PP+NADP+
Inputs: NADPH + dihydrogeranylgeranyl-PP
Outputs: tetrahydrogeranylgeranyl-PP + NADP+
Compartment: plastid stroma
Catalyst: JcCB0259591.20, oxidoreductase activity, acting on the CH-CH group of donors, NAD or NADP as acceptor (EC 1.3.1)
Leads to: step 3

3. tetrahydrogeranylgeranyl-PP+NADPH->phytyl-PP+NADP+
Inputs: tetrahydrogeranylgeranyl-PP + NADPH
Outputs: phytyl-PP + NADP+
Compartment: plastid stroma
Catalyst: JcCB0259591.20, oxidoreductase activity, acting on the CH-CH group of donors, NAD or NADP as acceptor (EC 1.3.1)
Where:
  phytyl-PP = (E)-3,7,11,15-tetramethylhexadec-2-en-1-yl diphosphate

Participating genes (1): JcCB0259591.20

Pathway: Phytyl-PP biosynthesis
Plant Reactome R-JCU-1119602; GO: phytyl diphosphate biosynthetic process (GO:0033521)

Part of: Secondary metabolism